AGORA2 Burkholderia cenocepacia MC0 3: Others
Organism: Burkholderia cenocepacia MC0 3
8 reactions and 21 genes.

1. NG,NG-Dimethyl-L-arginine dimethylamidohydrolase (DMLARGAH), EC 3.5.3.18
   NG,NG-Dimethyl-L-arginine + H2O <-> L-citrulline + Dimethylamine  (cytosol)
   Genes: WP_023474468.1 or BCENMC03_RS18140

2. Malonate decarboxylase (MALDC), EC 4.1.1.89
   Malonate + H+ -> Acetate + CO2  (cytosol)
   Genes: BCENMC03_RS06320 and unknown gene and BCENMC03_RS06315 and BCENMC03_RS06325 and unknown gene and BCENMC03_RS06330 and (WP_012328228.1 or BCENMC03_RS06335)

3. Protein arginine iminohydrolase (PARGIH)
   L-Arginyl-Protein + H2O + H+ <-> Ammonium + Protein L-citrulline  (cytosol)
   Genes: BCENMC03_RS10005 or WP_012328723.1 or WP_012327889.1 or BCENMC03_RS03155

4. Protein glutamine amidohydrolase (PGAH)
   Protein-Glutamine + H2O <-> Ammonium + Protein glutamate  (cytosol)
   Genes: BCENMC03_RS05180

5. NADPH protein-disulfide oxidoreductase (PRODTHLOX)
   NADP+ + Protein dithiol <-> H+ + NADPH + Protein disulfide  (cytosol)
   Genes: BCENMC03_RS01855

6. Tricarballylate oxidase (TCBO)
   Ubiquinone-8 + Tricarballylate -> cis-Aconitate + Ubiquinol-8  (cytosol)
   Genes: BCENMC03_RS31515 and BCENMC03_RS31510

7. triphosphoribosyl-dephospho-CoA synthase (TPRDPCOAS)
   ATP + Dephospho-CoA + H+ <-> Adenine + 2-(5-triphosphoribosyl)-3-dephospho-CoA  (cytosol)
   Genes: BCENMC03_RS11750 or upp [WP_006478229.1] or BCENMC03_RS04240

8. Peptide-methionine thioredoxin-disulfide S-oxidoreductase (TRDOXOX)
   H2O + Peptide-L-methionine + Oxidized thioredoxin <-> Peptide-L-methionine (R)-S-oxide + Reduced thioredoxin  (cytosol)
   Genes: BCENMC03_RS09725 or BCENMC03_RS33635